Organism: Dorcoceras hygrometricum. Proteins placed by automatic annotation (unreviewed entries).

Sub-pathway: (S)-lactate from pyruvate
Step 1 of 1: L-lactate dehydrogenase (EC 1.1.1.27). Genes: F511_11984 (A0A2Z7BTQ0)
  (S)-lactate + NAD(+) = pyruvate + NADH + H(+) [RHEA:23444]

Pathway: pyruvate fermentation to lactate (fermentation) in Dorcoceras hygrometricum.
